Xanthomonas campestris pv. campestris 42-3

Carbohydrate-active enzymes of this genome, by CAZy family (locus or protein name [GenBank protein]).
Taxonomy ID: 340
Lineage: cellular organisms; Bacteria; Pseudomonadati; Pseudomonadota; Gammaproteobacteria; Lysobacterales; Lysobacteraceae; Xanthomonas; Xanthomonas campestris
Glycoside Hydrolases (GH) in 97 proteins; GlycosylTransferases (GT) in 50 proteins; Polysaccharide Lyases (PL) in 5 proteins; Carbohydrate Esterases (CE) in 9 proteins; Carbohydrate-Binding Modules (CBM) in 15 proteins

GH1 (1): JH268_03335 [WDL22429.1]
GH2 (4): JH268_07470 [WDL23147.1]; JH268_16820 [WDL21013.1]; JH268_15685 [WDL20813.1]; JH268_21340 [WDL24108.1]
GH3 (8): JH268_07605 (NagZ) [WDL23173.1]; JH268_08235 [WDL23914.1]; JH268_07440 (fragment) [WDL23142.1]; JH268_09945 [WDL23578.1]; JH268_21280 [WDL24107.1]; JH268_19710 [WDL21516.1]; JH268_15690 [WDL20814.1]; JH268_06615 [WDL22999.1]
GH5 (4): JH268_00485 [WDL23806.1]; JH268_00490 [WDL21942.1]; JH268_00495 [WDL21943.1]; JH268_09960 [WDL23581.1]
GH5+CBM2 (1): JH268_18570 [WDL21322.1]
GH5+CBM63 (1): JH268_18655 [WDL21332.1]
GH6 (2): JH268_16810 (fragment) [WDL21011.1]; JH268_18650 [WDL24068.1]
GH9 (1): JH268_13025 [WDL20358.1]
GH10 (2): JH268_21335 [WDL21798.1]; JH268_21350 [WDL21800.1]
GH12 (2): JH268_17840 [WDL21195.1]; JH268_17835 [WDL21194.1]
GH13 (7): JH268_04790 [WDL23868.1]; JH268_01065 (TreS) [WDL22039.1]; JH268_13535 [WDL20441.1]; JH268_02450 (TreY) [WDL22278.1]; JH268_17715 [WDL24049.1]; JH268_01060 [WDL22038.1]; JH268_13500 [WDL20435.1]
GH15 (3): JH268_16420 [WDL20940.1]; JH268_06555 [WDL22987.1]; JH268_20665 [WDL21683.1]
GH16 (1): JH268_07140 [WDL23091.1]
GH18 (1): JH268_15675 [WDL20811.1]
GH19 (1): JH268_13550 [WDL20442.1]
GH20 (1): JH268_15680 [WDL20812.1]
GH23 (3): JH268_13990 [WDL20516.1]; JH268_12710 [WDL20300.1]; JH268_17970 [WDL21218.1]
GH23+CBM50 (1): JH268_06005 [WDL22895.1]
GH28 (2): JH268_18230 [WDL21263.1]; JH268_12410 [WDL20244.1]
GH29 (2): JH268_15670 [WDL20810.1]; JH268_07445 [WDL23143.1]
GH30 (1): JH268_06550 [WDL22986.1]
GH31 (1): JH268_09850 [WDL23560.1]
GH33 (1): JH268_15775 [WDL20826.1]
GH35 (3): JH268_09845 [WDL23559.1]; JH268_15705 [WDL20816.1]; JH268_13190 [WDL20384.1]
GH37 (1): JH268_18620 (TreA) [WDL21329.1]
GH39 (1): JH268_20560 [WDL21663.1]
GH43 (2): JH268_21370 [WDL21803.1]; JH268_13160 [WDL23978.1]
GH43+CBM91 (4): JH268_21275 [WDL24106.1]; JH268_21065 [WDL21751.1]; JH268_01140 [WDL22052.1]; JH268_07085 [WDL23894.1]
GH51 (1): JH268_07155 [WDL23094.1]
GH53 (2): JH268_07475 [WDL23148.1]; JH268_03285 [WDL22419.1]
GH67 (1): JH268_21260 [WDL24105.1]
GH73 (1): JH268_10750 (FlgJ) [WDL23727.1]
GH74 (1): JH268_09835 [WDL23557.1]
GH77 (1): JH268_02445 [WDL22277.1]
GH84 (1): JH268_11175 [WDL20039.1]
GH92 (4): JH268_15700 [WDL20815.1]; JH268_00215 [WDL21895.1]; JH268_06570 [WDL22990.1]; JH268_17635 [WDL21161.1]
GH94 (1): JH268_21130 [WDL24103.1]
GH95 (1): JH268_09855 [WDL23561.1]
GH97 (2): JH268_13515 [WDL20438.1]; JH268_16825 [WDL21014.1]
GH103 (2): JH268_21580 [WDL21835.1]; JH268_18225 (MltB) [WDL21262.1]
GH113 (1): JH268_04440 [WDL22624.1]
GH121 (1): JH268_13165 [WDL20379.1]
GH125 (1): JH268_15695 [WDL24022.1]
GH144 (1): JH268_12090 [WDL20187.1]
GH146 (1): JH268_13140 [WDL20376.1]
GH158 (1): JH268_04745 [WDL22675.1]
GH186 (1): JH268_21505 [WDL21828.1]
GHnc (5): JH268_03875 [WDL22527.1]; JH268_07400 [WDL23898.1]; JH268_13590 [WDL23988.1]; JH268_06200 (MltG) [WDL22928.1]; JH268_18220 [WDL21261.1]
GT1 (2): JH268_13350 [WDL20410.1]; JH268_19980 [WDL21562.1]
GT2 (13): JH268_20695 [WDL21688.1]; JH268_15530 [WDL20783.1]; JH268_19345 [WDL21447.1]; JH268_09285 [WDL23457.1]; JH268_13360 [WDL20412.1]; JH268_04095 [WDL22563.1]; JH268_03490 [WDL22458.1]; JH268_04420 [WDL22621.1]; JH268_19920 [WDL21553.1]; JH268_09440 [WDL23487.1]; JH268_04430 [WDL22623.1]; JH268_18490 (MdoH) [WDL21308.1]; JH268_06140 (fragment) [WDL22919.1]
GT2+GT2 (1): JH268_10640 [WDL23942.1]
GT2+GTnc (1): JH268_15910 [WDL20850.1]
GT4 (8): JH268_17625 [WDL21159.1]; JH268_04025 [WDL22554.1]; JH268_03345 [WDL22431.1]; JH268_09475 [WDL23493.1]; JH268_13415 [WDL20422.1]; JH268_05885 [WDL22881.1]; JH268_04005 [WDL22551.1]; JH268_09470 [WDL23934.1]
GT5 (1): JH268_02430 (GlgA) [WDL22274.1]
GT9 (1): JH268_06045 [WDL22902.1]
GT19 (1): JH268_08020 (LpxB) [WDL23247.1]
GT20 (2): JH268_16425 (OtsA) [WDL20941.1]; JH268_16175 (GgpS) [WDL20894.1]
GT25 (1): JH268_01395 [WDL22100.1]
GT26 (1): JH268_13390 [WDL20418.1]
GT28 (1): JH268_04670 (MurG) [WDL22661.1]
GT30 (1): JH268_17610 (WaaA) [WDL21156.1]
GT32 (1): JH268_13000 [WDL20353.1]
GT41 (1): JH268_05410 [WDL22793.1]
GT51 (4): JH268_17160 [WDL21076.1]; JH268_06380 (PbpC) [WDL22957.1]; JH268_15535 (MtgA) [WDL20784.1]; JH268_15905 (MrcB) [WDL20849.1]
GT70 (1): JH268_13400 [WDL20420.1]
GT94 (1): JH268_13410 [WDL20421.1]
GT119 (2): JH268_18260 (RodA) [WDL21267.1]; JH268_04665 (FtsW) [WDL22660.1]
GT121 (2): JH268_19350 [WDL21448.1]; JH268_17620 [WDL21158.1]
GTnc (3): JH268_17905 [WDL21207.1]; JH268_04395 [WDL22616.1]; JH268_18740 [WDL21346.1]
PL1 (3): JH268_04235 [WDL22590.1]; JH268_15275 [WDL20740.1]; JH268_04245 (fragment) [WDL23858.1]
PL3 (1): JH268_07290 [WDL23118.1]
PL10 (1): JH268_00975 (PelA) [WDL22024.1]
CE4 (1): JH268_01825 (PuuE) [WDL22173.1]
CE8 (2): JH268_00970 [WDL22023.1]; JH268_12405 [WDL20243.1]
CE9 (1): JH268_17990 (NagA) [WDL21220.1]
CE11 (1): JH268_04700 [WDL22667.1]
CE12 (2): JH268_01165 [WDL22057.1]; JH268_01105 [WDL23818.1]
CE20 (2): JH268_21265 [WDL21787.1]; JH268_09840 [WDL23558.1]
CBM48+GH13 (5): JH268_02440 (TreZ) [WDL22276.1]; JH268_16575 (GlgX) [WDL20968.1]; JH268_01070 (GlgB) [WDL22040.1]; JH268_02435 [WDL22275.1]; JH268_02460 (GlgX) [WDL22280.1]
CBM50 (3): JH268_09625 [WDL23520.1]; JH268_19555 [WDL21487.1]; JH268_19375 [WDL21453.1]